Purine nucleoside salvage in Ectopseudomonas oleovorans

Class: Purine metabolism. Proteins placed by automatic annotation (unreviewed entries).

Member: S-methyl-5'-thioinosine phosphorylase (EC 2.4.2.44). Genes: DBO86_03190 (A0A2T5PRY1)
  S-methyl-5'-thioinosine + phosphate = 5-(methylsulfanyl)-alpha-D-ribose 1-phosphate + hypoxanthine [RHEA:30643]
